Organism: Chlamydomonas reinhardtii
Source: MapMan bin assignment (MapMan 3, JGI v5.5)

Genes assigned to this bin (2):
- CHLRE_10g436150v5 (dephospho-CoA kinase)
- CHLRE_13g586250v5 (uncharacterized protein)

MapMan bin: Co-factor and vitamine metabolism > pantothenate > dephospho-CoA kinase (DPCK)
Identifier: 18.4.9
Parent bin: Co-factor and vitamine metabolism > pantothenate
